Nitrate reduction (denitrification) in Sinorhizobium medicae WSM419

Class: Nitrogen metabolism. Proteins placed by automatic annotation (unreviewed entries).

Sub-pathway: dinitrogen from nitrate
Step 2 of 4: nitrite reductase (NO-forming) (EC 1.7.2.1). Genes: Smed_6278 (A6UMJ6)
  nitric oxide + Fe(III)-[cytochrome c] + H2O = Fe(II)-[cytochrome c] + nitrite + 2 H(+) [RHEA:15233]
